MapMan bin: RNA processing > RNA homeostasis > Exosome complex > associated co-factor activities > Nuclear Exosome Targeting (NEXT) activation complex > RNA helicase component MTR4/HEN2
Species: Lotus japonicus
Database: MapMan bin assignment (MapMan store resource 543)
Identifier: 16.4.2.2.3.1
Parent bin: RNA processing > RNA homeostasis > Exosome complex > associated co-factor activities > Nuclear Exosome Targeting (NEXT) activation complex

Genes assigned to this bin (2):
- lotjagi4g1v0439700
- lotjagi1g1v0553600
